Organism: Danio rerio
Source: CellChatDB

Ligand -> receptor pairs (+ joins subunits):
1. cdh15 -> cdh15 (cell-cell contact; KEGG: mmu04514)
2. cdh4 -> cdh4 (cell-cell contact; KEGG: mmu04514)
3. cdh2 -> cdh2 (cell-cell contact; KEGG: mmu04514)
4. si:dkey-30c15.12 -> si:dkey-30c15.12 (cell-cell contact; KEGG: mmu04514)

Ligand-side genes: cdh15; cdh2 (Cadherin-2); cdh4; si:dkey-30c15.12
Receptor genes: cdh15; cdh2 (Cadherin-2); cdh4; si:dkey-30c15.12

Signalling family: CDH signalling